Organism: Aspergillus rambellii. Proteins placed by automatic annotation (unreviewed entries).

Member: UDP-glucose--hexose-1-phosphate uridylyltransferase (EC 2.7.7.12). Genes: ARAM_001680 (A0A0F8U2G7)
  alpha-D-galactose 1-phosphate + UDP-alpha-D-glucose = alpha-D-glucose 1-phosphate + UDP-alpha-D-galactose [RHEA:13989]
Member: UDP-glucose 4-epimerase (EC 5.1.3.2). Genes: ARAM_001287 (A0A0F8V5Y1)
  UDP-alpha-D-glucose = UDP-alpha-D-galactose [RHEA:22168]

Pathway: galactose metabolism (carbohydrate metabolism) in Aspergillus rambellii.
